Pathway: Adipocytokine signaling pathway - Python bivittatus (Burmese python)
KEGG pathway pbi04920
Organism: Python bivittatus (Burmese python) (Eukaryotes > Animals > Reptiles > Squamata)
Derived from the reference map by orthology, which does not show that the pathway is active here.
Class: Organismal Systems > Endocrine system

Increased adipocyte volume and number are positively correlated with leptin production, and negatively correlated with production of adiponectin. Leptin is an important regulator of energy intake and metabolic rate primarily by acting at hypothalamic nuclei. Leptin exerts its anorectic effects by modulating the levels of neuropeptides such as NPY, AGRP, and alpha-MSH. This leptin action is through the JAK kinase, STAT3 phosphorylation, and nuclear transcriptional effect. Adiponectin lowers plasma glucose and FFAs. These effects are partly accounted for by adiponectin-induced AMPK activation, which in turn stimulates skeletal muscle fatty acid oxidation and glucose uptake. Furthermore, activation of AMPK by adiponectin suppresses endogenous glucose production, concomitantly with inhibition of PEPCK and G6Pase expression. The proinflammatory cytokine TNFalpha has been implicated as a link between obesity and insulin resistance. TNFalpha interferes with early steps of insulin signaling. Several data have shown that TNFalpha inhibits IRS1 tyrosine phosphorylation by promoting its serine phosphorylation. Among the serine/threonine kinases activated by TNFalpha, JNK, mTOR and IKK have been shown to be involved in this phosphorylation.

Interactions and regulation (reference wiring, genes placed by orthology)
* Key: -> activation, -| inhibition, => induced expression, =| repressed expression, --- binding, -+- dissociation, ..> indirect effect, -/- lost interaction, ... state change.
* TNF -> 103049228 [TNFRSF1A]; TNFRSF1B
* 103049228 [TNFRSF1A] -> TRADD
* TRADD -> TRAF2/103050015 [TRAF2]
* TRAF2/103050015 [TRAF2] -> MTOR; MAPK10/MAPK9/103060996 [JNK]; CHUK/IKBKB/IKBKG (indirect effect)
* MTOR -| IRS1 group (IRS1, IRS2, IRS4, 103048511 [IRS1])
* CHUK/IKBKB/IKBKG phosphorylates NFKBIB/NFKBIA/NFKBIE
* CHUK/IKBKB/IKBKG -| IRS1 group (phosphorylation)
* MAPK10/MAPK9/103060996 [JNK] -| IRS1 group (phosphorylation)
* TNFRSF1B -> TRAF2/103050015 [TRAF2]
* NFKB1/RELA -+- NFKBIB/NFKBIA/NFKBIE
* NFKB1/RELA => SOCS3/103057222 [SOCS3]
* SOCS3/103057222 [SOCS3] -| IRS1 group; LEPR; JAK2
* LEPR -> JAK2
* LEPR -> PPARA; STK11 (indirect effect)
* JAK2 -> STAT3; PTPN11/103048752 [PTPN11] (phosphorylation)
* STAT3 => SOCS3/103057222 [SOCS3]; POMC; CPT1A/CPT1C/CPT1B
* STAT3 =| PPARGC1A; AGRP; NPY
* CPT1A/CPT1C/CPT1B is linked to ACSL1 group (ACSL1, ACSL4, ACSL3, ACSL6, ACSBG1, ACSBG2) via Acyl-CoA
* ACSL1 group is linked to Fatty acid (relation type not given)
* PPARA => CPT1A/CPT1C/CPT1B
* PPARA is linked to Long-chain fatty acid (relation type not given)
* STK11 -> PRKAA1 group (PRKAA1, PRKAA2, PRKAB2, PRKAB1, PRKAG1, PRKAG3, PRKAG2) (phosphorylation)
* PRKAA1 group -> SLC2A4/SLC2A1 (indirect effect)
* PRKAA1 group -| PCK2/PCK1; G6PC3/103052901 [G6PC]/103053122 [G6PC] (indirect effect)
* PRKAA1 group -| ACACB (phosphorylation)
* ACACB is linked to CPT1A/CPT1C/CPT1B via Malonyl-CoA
* PRKCQ -> CHUK/IKBKB/IKBKG; MAPK10/MAPK9/103060996 [JNK]
* PRKCQ is linked to Diacylglycerol (relation type not given)
* AKT2/AKT3/AKT1 is linked to N-Acylsphingosine (relation type not given)
* CD36/103055452 [CD36] is linked to Fatty acid (relation type not given)
* LEP -> LEPR
* ADIPOQ -> 103064456 [ADIPOR]/103068154 [ADIPOR]
* 103064456 [ADIPOR]/103068154 [ADIPOR] -> PPARA (indirect effect)
* 103064456 [ADIPOR]/103068154 [ADIPOR] --- APPL1
* Calcium cation -> CAMKK2
* CAMKK2 -> PRKAA1 group (phosphorylation)
* RXRA/RXRB/RXRG is linked to 9-cis-Retinoic acid (relation type not given)

Genes
* 103052901: glucose-6-phosphatase-like [K01084; EC 3.1.3.9]
* 103053122: glucose-6-phosphatase-like isoform X3 [K01084; EC 3.1.3.9]
* G6PC3 (103054586): glucose-6-phosphatase 3 [K01084; EC 3.1.3.9]
* PCK2 (103053001): phosphoenolpyruvate carboxykinase [GTP], mitochondrial [K01596; EC 4.1.1.32]
* PCK1 (103054887): phosphoenolpyruvate carboxykinase, cytosolic [GTP] [K01596; EC 4.1.1.32]
* ACSL1 (103049135): long-chain-fatty-acid--CoA ligase 1 isoform X1 [K01897; EC 6.2.1.3]
* ACSL4 (103052537): long-chain-fatty-acid--CoA ligase 4 isoform X3 [K01897; EC 6.2.1.3]
* ACSL3 (103060371): long-chain-fatty-acid--CoA ligase 3 [K01897; EC 6.2.1.3]
* ACSL6 (103062597): long-chain-fatty-acid--CoA ligase 6 [K01897; EC 6.2.1.3]
* ACACB (103057144): acetyl-CoA carboxylase 2 isoform X2 [K01946; EC 6.4.1.2, 6.3.4.14, 2.1.3.15]
* NFKB1 (103049819): nuclear factor NF-kappa-B p105 subunit [K02580]
* NFKBIB (103058709): NF-kappa-B inhibitor beta [K02581]
* TNF (103052729): tumor necrosis factor superfamily, member 2 [K03156]
* 103049228: tumor necrosis factor receptor superfamily member 1A [K03158]
* TRADD (103061514): tumor necrosis factor receptor type 1-associated DEATH domain protein isoform X2 [K03171]
* 103050015: TNF receptor-associated factor 2-like [K03173; EC 2.3.2.27]
* TRAF2 (103066991): TNF receptor-associated factor 2 isoform X2 [K03173; EC 2.3.2.27]
* MAPK10 (103049456): mitogen-activated protein kinase 10 isoform X1 [K04440; EC 2.7.11.24]
* MAPK9 (103059296): mitogen-activated protein kinase 9 isoform X1 [K04440; EC 2.7.11.24]
* 103060996: mitogen-activated protein kinase 8 [K04440; EC 2.7.11.24]
* JAK2 (103049657): tyrosine-protein kinase JAK2 [K04447; EC 2.7.10.2]
* AKT2 (103055559): RAC-beta serine/threonine-protein kinase [K04456; EC 2.7.11.1]
* AKT3 (103058510): RAC-gamma serine/threonine-protein kinase isoform X1 [K04456; EC 2.7.11.1]
* AKT1 (103061866): RAC-alpha serine/threonine-protein kinase [K04456; EC 2.7.11.1]
* CHUK (103061898): inhibitor of nuclear factor kappa-B kinase subunit alpha [K04467; EC 2.7.11.10]
* STAT3 (103059982): signal transducer and activator of transcription 3 isoform X1 [K04692]
* 103057222: suppressor of cytokine signaling 3-like [K04696]
* SOCS3 (103064119): suppressor of cytokine signaling 3 [K04696]
* NFKBIA (103057929): NF-kappa-B inhibitor alpha [K04734]
* RELA (103050942): transcription factor p65 [K04735]
* LEPR (103065468): leptin receptor [K05062]
* TNFRSF1B (103053956): tumor necrosis factor receptor superfamily member 1B [K05141]
* POMC (103068030): pro-opiomelanocortin [K05228]
* AGRP (103049061): agouti related protein [K05231]
* NPY (103048609): pro-neuropeptide Y isoform X1 [K05232]
* LEP (103053032): leptin [K05424]
* NFKBIE (103061203): NF-kappa-B inhibitor epsilon [K05872]
* CD36 (103054496): CD36 antigen [K06259]
* 103055452: CD36 antigen [K06259]
* IRS2 (103051591): insulin receptor substrate 2 [K07187]
* IRS4 (103052062): insulin receptor substrate 2-A-like [K07187]
* SLC2A4 (103064493): solute carrier family 2, facilitated glucose transporter member 4 [K07191]
* PRKAA1 (103057294): 5'-AMP-activated protein kinase catalytic subunit alpha-1 [K07198; EC 2.7.11.31]
* PRKAA2 (103064935): 5'-AMP-activated protein kinase catalytic subunit alpha-2 isoform X1 [K07198; EC 2.7.11.31]
* PRKAB2 (103053428): 5'-AMP-activated protein kinase subunit beta-2 [K07199]
* PRKAB1 (103056425): 5'-AMP-activated protein kinase subunit beta-1 [K07199]
* PRKAG1 (103053289): 5'-AMP-activated protein kinase subunit gamma-1 isoform X2 [K07200]
* PRKAG3 (103053647): 5'-AMP-activated protein kinase subunit gamma-3 [K07200]
* PRKAG2 (103062096): 5'-AMP-activated protein kinase subunit gamma-2 isoform X5 [K07200]
* PPARGC1A (103050560): peroxisome proliferator-activated receptor gamma coactivator 1-alpha [K07202]
* MTOR (103053332): serine/threonine-protein kinase mTOR isoform X3 [K07203; EC 2.7.11.1]
* IKBKB (103052688): inhibitor of nuclear factor kappa-B kinase subunit beta [K07209; EC 2.7.11.10]
* IKBKG (103053675): NF-kappa-B essential modulator isoform X1 [K07210]
* 103048752: tyrosine-protein phosphatase non-receptor type 11-like [K07293; EC 3.1.3.48]
* PTPN11 (103055536): tyrosine-protein phosphatase non-receptor type 11 [K07293; EC 3.1.3.48]
* PPARA (103057811): peroxisome proliferator-activated receptor alpha [K07294]
* ADIPOQ (103057780): adiponectin [K07296]
* 103064456: adiponectin receptor protein 1 [K07297]
* 103068154: adiponectin receptor protein 1 [K07297]
* STK11 (103056184): serine/threonine-protein kinase STK11 [K07298; EC 2.7.11.1]
* SLC2A1 (103056430): MFS transporter, SP family, solute carrier family 2 (facilitated glucose transporter), member 1 [K07299]
* CAMKK2 (103057354): calcium/calmodulin-dependent protein kinase kinase 2 isoform X1 [K07359; EC 2.7.11.17]
* RXRA (103051303): retinoid X receptor alpha [K08524]
* RXRB (103055088): retinoid X receptor beta [K08525]
* RXRG (103049602): retinoid X receptor gamma [K08526]
* APPL1 (103061921): DCC-interacting protein 13 alpha [K08733]
* CPT1A (103057982): carnitine O-palmitoyltransferase 1, liver isoform isoform X1 [K08765; EC 2.3.1.21]
* CPT1C (103062048): carnitine O-palmitoyltransferase 1, brain isoform [K08765; EC 2.3.1.21]
* ACSBG1 (103059225): long-chain-fatty-acid--CoA ligase ACSBG1 [K15013; EC 6.2.1.3]
* ACSBG2 (103067962): long-chain-fatty-acid--CoA ligase ACSBG2 [K15013; EC 6.2.1.3]
* 103048511: insulin receptor substrate 1-like [K16172]
* IRS1 (103055013): insulin receptor substrate 1 [K16172]
* PRKCQ (103056759): protein kinase C theta type isoform X1 [K18052; EC 2.7.11.13]
* CPT1B (103049945): carnitine O-palmitoyltransferase 1, muscle isoform isoform X1 [K19523; EC 2.3.1.21]
